Pathway: Starch and sucrose metabolism - Candidatus Nanopusillus acidilobi
KEGG pathway naa00500
Organism: Candidatus Nanopusillus acidilobi (Prokaryotes > Archaea > Nanobdellota > Nanopusillus)
Derived from the reference map by orthology, which does not show that the pathway is active here.
Only part of this genome's gene assignments is listed here.
Class: Metabolism > Carbohydrate metabolism

Reactions:
  UDP-glucose => Amylose. UDP-glucose + Amylose <=> UDP + Amylose (R00292, EC 2.4.1.11). Catalysed by glycogen synthase: Nps_00385.
  Starch => D-Glucose 1-phosphate. Starch + Orthophosphate <=> Amylose + D-Glucose 1-phosphate (R02111, EC 2.4.1.1). Catalysed by glycogen phosphorylase: Nps_03060.
  D-Glucose 6-phosphate <=> D-Fructose 6-phosphate (R00771, EC 5.3.1.9). Catalysed by glucose/mannose-6-phosphate isomerase: Nps_02535.
  Cellobiose => D-Glucose. Cellobiose + H2O <=> 2 D-Glucose (R00306, EC 3.2.1.21). Catalysed by beta-glucosidase: Nps_01800.
  Cellodextrin => Cellobiose + D-Glucose. Cellodextrin + (n-2) H2O <=> (n-2) D-Glucose + Cellobiose (R02887, EC 3.2.1.21). Catalysed by beta-glucosidase: Nps_01800.
  Starch <=> Dextrin + Maltose (R02112, EC 3.2.1.1). Catalysed by alpha-amylase: Nps_00370.
  Maltodextrin => Maltose. Maltodextrin + H2O <=> Maltose (R11262, EC 3.2.1.1). Catalysed by alpha-amylase: Nps_00370.
  beta-D-Glucoside => D-Glucose. beta-D-Glucoside + H2O <=> D-Glucose + ROH (R03527, EC 3.2.1.21). Catalysed by beta-glucosidase: Nps_01800.
